EMBL GEMs Staphylococcus microti DSM 22147: Cell Envelope Biosynthesis
Organism: Staphylococcus microti DSM 22147
78 reactions and 28 genes.
The model file names no subsystems; reactions are grouped by the subsystem or pathway that their identifiers have in BiGG, VMH, KEGG or MetaCyc, so a group may be only a fragment of its pathway.

- (R)-3-Hydroxytetradecanoyl-[acyl-carrier protein] → H2O + Trans-Tetradec-2-enoyl-[acyl-carrier protein] in the cytosol. 3-hydroxyacyl-[acyl-carrier-protein] dehydratase (n-C14:0) (EC 4.2.1.59), encoded by WP_044359177.1.
- H+ + NADPH + Trans-Tetradec-2-enoyl-[acyl-carrier protein] → Myristoyl-ACP (n-C14:0ACP) + NADP+ in the cytosol. Enoyl-[acyl-carrier-protein] reductase (NADPH) (n-C14:0) (EC 2.3.1.86), no gene assigned.
- H+ + Malonyl-[acyl-carrier protein] + Myristoyl-ACP (n-C14:0ACP) → 3-Oxohexadecanoyl-[acyl-carrier protein] + Acyl carrier protein + CO2 in the cytosol. 3-oxoacyl-[acyl-carrier-protein] synthase (n-C16:0) (EC 2.3.1.86), no gene assigned.
- 3-Oxohexadecanoyl-[acyl-carrier protein] + H+ + NADPH ⇌ R-3-hydroxypalmitoyl-[acyl-carrier protein] + NADP+ in the cytosol. 3-oxoacyl-[acyl-carrier-protein] reductase (n-C16:0) (EC 2.3.1.86), encoded by WP_044360155.1 or WP_044360163.1.
- R-3-hydroxypalmitoyl-[acyl-carrier protein] → H2O + Trans-Hexadec-2-enoyl-[acyl-carrier protein] in the cytosol. 3-hydroxyacyl-[acyl-carrier-protein] dehydratase (n-C16:0) (EC 4.2.1.59), encoded by WP_044359177.1.
- H+ + NADH + Trans-Hexadec-2-enoyl-[acyl-carrier protein] → NAD+ + Palmitoyl-ACP (n-C16:0ACP) in the cytosol. Enoyl-[acyl-carrier-protein] reductase (NADH) (n-C16:0) (EC 1.3.1.9), no gene assigned.
- H+ + Malonyl-[acyl-carrier protein] + Palmitoyl-ACP (n-C16:0ACP) → 3-Oxooctadecanoyl-[acyl-carrier protein] + Acyl carrier protein + CO2 in the cytosol. 3-oxoacyl-[acyl-carrier-protein] synthase (n-C18:0) (EC 2.3.1.41), no gene assigned.
- 3-Oxooctadecanoyl-[acyl-carrier protein] + H+ + NADPH ⇌ (R)-3-Hydroxyoctadecanoyl-[acyl-carrier protein] + NADP+ in the cytosol. 3-oxoacyl-[acyl-carrier-protein] reductase (n-C18:0) (EC 1.1.1.100), encoded by WP_044360155.1 or WP_044360163.1.
- (R)-3-Hydroxyoctadecanoyl-[acyl-carrier protein] → H2O + Trans-octadec-2-enoyl-[acyl-carrier protein] in the cytosol. 3-hydroxyacyl-[acyl-carrier-protein] dehydratase (n-C18:0) (EC 4.2.1.61), encoded by WP_044359177.1.
- H+ + NADPH + Trans-octadec-2-enoyl-[acyl-carrier protein] → NADP+ + Octadecanoyl-ACP (n-C18:0ACP) in the cytosol. Enoyl-[acyl-carrier-protein] reductase (NADPH) (n-C18:0) (EC 1.3.1.10), no gene assigned.
- Acyl carrier protein + ATP + Tetradecanoate (n-C14:0) → AMP + Myristoyl-ACP (n-C14:0ACP) + Diphosphate in the cytosol. Acyl-[acyl-carrier-protein] synthetase (n-C14:0) (EC 6.2.1.20), no gene assigned.
- Acyl carrier protein + ATP + Tetradecenoate (n-C14:1) → AMP + Diphosphate + Cis-tetradec-7-enoyl-[acyl-carrier protein] (n-C14:1) in the cytosol. Acyl-[acyl-carrier-protein] synthetase  (n-C14:1) (EC 6.2.1.20), no gene assigned.
- H+ + Malonyl-[acyl-carrier protein] + Cis-tetradec-7-enoyl-[acyl-carrier protein] (n-C14:1) → 3-oxo-cis-palm-9-eoyl-[acyl-carrier protein] + Acyl carrier protein + CO2 in the cytosol. 3-oxoacyl-[acyl-carrier-protein] synthase (n-C16:1) (EC 2.3.1.41), no gene assigned.
- 3-oxo-cis-palm-9-eoyl-[acyl-carrier protein] + H+ + NADPH → (R)-3-hydroxy-cis-palm-9-eoyl-[acyl-carrier protein] + NADP+ in the cytosol. 3-oxoacyl-[acyl-carrier-protein] reductase (n-C16:1) (EC 1.1.1.100), encoded by WP_044360155.1 or WP_044360163.1.
- (R)-3-hydroxy-cis-palm-9-eoyl-[acyl-carrier protein] → H2O + Trans-3-cis-9-palmitoleoyl-[acyl-carrier protein] in the cytosol. 3-hydroxyacyl-[acyl-carrier-protein] dehydratase (n-C16:1) (EC 4.2.1.61), encoded by WP_044359177.1.
- H+ + NADPH + Trans-3-cis-9-palmitoleoyl-[acyl-carrier protein] → Cis-hexadec-9-enoyl-[acyl-carrier protein] (n-C16:1) + NADP+ in the cytosol. Enoyl-[acyl-carrier-protein] reductase (NADPH) (n-C16:1) (EC 1.3.1.10), no gene assigned.
- H+ + Cis-hexadec-9-enoyl-[acyl-carrier protein] (n-C16:1) + Malonyl-[acyl-carrier protein] → 3-oxo-cis-vacc-11-enoyl-[acyl-carrier protein] + Acyl carrier protein + CO2 in the cytosol. 3-oxoacyl-[acyl-carrier-protein] synthase (n-C18:1) (EC 2.3.1.179), no gene assigned.
- 3-oxo-cis-vacc-11-enoyl-[acyl-carrier protein] + H+ + NADPH → (R)-3-hydroxy-cis-vacc-11-enoyl-[acyl-carrier protein] + NADP+ in the cytosol. 3-oxoacyl-[acyl-carrier-protein] reductase (n-C18:1) (EC 1.1.1.100), encoded by WP_044360155.1 or WP_044360163.1.
- (R)-3-hydroxy-cis-vacc-11-enoyl-[acyl-carrier protein] → H2O + Trans-3-cis-11-vacceoyl-[acyl-carrier protein] in the cytosol. 3-hydroxyacyl-[acyl-carrier-protein] dehydratase (n-C18:1) (EC 4.2.1.61), encoded by WP_044359177.1.
- H+ + NADPH + Trans-3-cis-11-vacceoyl-[acyl-carrier protein] → NADP+ + Cis-octadec-11-enoyl-[acyl-carrier protein] (n-C18:1) in the cytosol. Enoyl-[acyl-carrier-protein] reductase (NADPH) (n-C18:1) (EC 1.3.1.10), no gene assigned.
- Acyl carrier protein + ATP + Hexadecanoate (n-C16:0) → AMP + Palmitoyl-ACP (n-C16:0ACP) + Diphosphate in the cytosol. Acyl-[acyl-carrier-protein] synthetase  (n-C16:0) (EC 6.2.1.20), no gene assigned.
- Acyl carrier protein + ATP + Octadecenoate (n-C18:1) → AMP + Cis-octadec-11-enoyl-[acyl-carrier protein] (n-C18:1) + Diphosphate in the cytosol. Acyl-[acyl-carrier-protein] synthetase  (n-C18:1), no gene assigned.
- Acyl carrier protein + ATP + Octadecanoate (n-C18:0) → AMP + Octadecanoyl-ACP (n-C18:0ACP) + Diphosphate in the cytosol. Acyl-[acyl-carrier-protein] synthetase  (n-C18:0) (EC 6.2.1.20), no gene assigned.
- Acyl carrier protein + ATP + Dodecanoate (n-C12:0) → AMP + Dodecanoyl-ACP (n-C12:0ACP) + Diphosphate in the cytosol. Acyl-[acyl-carrier-protein] synthetase  (n-C12:0) (EC 6.2.1.), no gene assigned.
- Acetoacetyl-ACP + H+ + NADPH ⇌ (3R)-3-Hydroxyacyl-[acyl-carrier protein] + NADP+ in the cytosol. 3-oxoacyl-[acyl-carrier-protein] reductase (n-C4:0) (EC 1.1.1.100), encoded by WP_044360155.1 or WP_044360163.1.
- (3R)-3-Hydroxyacyl-[acyl-carrier protein] → But-2-enoyl-[acyl-carrier protein] + H2O in the cytosol. 3-hydroxyacyl-[acyl-carrier-protein] dehydratase (n-C4:0) (EC 4.2.1.58), encoded by WP_044359177.1.
- But-2-enoyl-[acyl-carrier protein] + H+ + NADPH → Butyryl-ACP (n-C4:0ACP) + NADP+ in the cytosol. Enoyl-[acyl-carrier-protein] reductase (NADPH) (n-C4:0) (EC 2.3.1.86), no gene assigned.
- Butyryl-ACP (n-C4:0ACP) + H+ + Malonyl-[acyl-carrier protein] → 3-Oxohexanoyl-[acyl-carrier protein] + Acyl carrier protein + CO2 in the cytosol. 3-oxoacyl-[acyl-carrier-protein] synthase (n-C6:0) (EC 2.3.1.86), no gene assigned.
- 3-Oxohexanoyl-[acyl-carrier protein] + H+ + NADPH ⇌ (R)-3-Hydroxyhexanoyl-[acyl-carrier protein] + NADP+ in the cytosol. 3-oxoacyl-[acyl-carrier-protein] reductase (n-C6:0) (EC 2.3.1.86), encoded by WP_044360155.1 or WP_044360163.1.
- (R)-3-Hydroxyhexanoyl-[acyl-carrier protein] → H2O + Trans-Hex-2-enoyl-[acyl-carrier protein] in the cytosol. 3-hydroxyacyl-[acyl-carrier-protein] dehydratase (n-C6:0) (EC 4.2.1.59), encoded by WP_044359177.1.
- H+ + NADPH + Trans-Hex-2-enoyl-[acyl-carrier protein] → Hexanoyl-ACP (n-C6:0ACP) + NADP+ in the cytosol. Enoyl-[acyl-carrier-protein] reductase (NADPH) (n-C6:0) (EC 2.3.1.86), no gene assigned.
- H+ + Hexanoyl-ACP (n-C6:0ACP) + Malonyl-[acyl-carrier protein] → 3-Oxooctanoyl-[acyl-carrier protein] + Acyl carrier protein + CO2 in the cytosol. 3-oxoacyl-[acyl-carrier-protein] synthase (n-C8:0) (EC 2.3.1.86), no gene assigned.
- 3-Oxooctanoyl-[acyl-carrier protein] + H+ + NADPH ⇌ (R)-3-Hydroxyoctanoyl-[acyl-carrier protein] + NADP+ in the cytosol. 3-oxoacyl-[acyl-carrier-protein] reductase (n-C8:0) (EC 2.3.1.86), encoded by WP_044360155.1 or WP_044360163.1.
- (R)-3-Hydroxyoctanoyl-[acyl-carrier protein] → H2O + Trans-Oct-2-enoyl-[acyl-carrier protein] in the cytosol. 3-hydroxyacyl-[acyl-carrier-protein] dehydratase (n-C8:0) (EC 4.2.1.59), encoded by WP_044359177.1.
- H+ + NADPH + Trans-Oct-2-enoyl-[acyl-carrier protein] → NADP+ + Octanoyl-ACP (n-C8:0ACP) in the cytosol. Enoyl-[acyl-carrier-protein] reductase (NADPH) (n-C8:0) (EC 2.3.1.86), no gene assigned.
- H+ + Malonyl-[acyl-carrier protein] + Octanoyl-ACP (n-C8:0ACP) → 3-Oxodecanoyl-[acyl-carrier protein] + Acyl carrier protein + CO2 in the cytosol. 3-oxoacyl-[acyl-carrier-protein] synthase (n-C10:0) (EC 2.3.1.86), no gene assigned.
- 3-Oxodecanoyl-[acyl-carrier protein] + H+ + NADPH ⇌ (R)-3-Hydroxydecanoyl-[acyl-carrier protein] + NADP+ in the cytosol. 3-oxoacyl-[acyl-carrier-protein] reductase (n-C10:0) (EC 2.3.1.86), encoded by WP_044360155.1 or WP_044360163.1.
- (R)-3-Hydroxydecanoyl-[acyl-carrier protein] → H2O + Trans-Dec-2-enoyl-[acyl-carrier protein] in the cytosol. 3-hydroxyacyl-[acyl-carrier-protein] dehydratase (n-C10:0) (EC 4.2.1.59), encoded by WP_044359177.1.
- H+ + NADPH + Trans-Dec-2-enoyl-[acyl-carrier protein] → Decanoyl-ACP (n-C10:0ACP) + NADP+ in the cytosol. Enoyl-[acyl-carrier-protein] reductase (NADPH) (n-C10:0) (EC 2.3.1.86), no gene assigned.
- Decanoyl-ACP (n-C10:0ACP) + H+ + Malonyl-[acyl-carrier protein] → 3-Oxododecanoyl-[acyl-carrier protein] + Acyl carrier protein + CO2 in the cytosol. 3-oxoacyl-[acyl-carrier-protein] synthase (n-C12:0) (EC 2.3.1.86), no gene assigned.
- 3-Oxododecanoyl-[acyl-carrier protein] + H+ + NADPH ⇌ (R)-3-Hydroxydodecanoyl-[acyl-carrier protein] + NADP+ in the cytosol. 3-oxoacyl-[acyl-carrier-protein] reductase (n-C12:0) (EC 2.3.1.86), encoded by WP_044360155.1 or WP_044360163.1.
- (R)-3-Hydroxydodecanoyl-[acyl-carrier protein] → H2O + Trans-Dodec-2-enoyl-[acyl-carrier protein] in the cytosol. 3-hydroxyacyl-[acyl-carrier-protein] dehydratase (n-C12:0) (EC 4.2.1.59), encoded by WP_044359177.1.
- H+ + NADH + Trans-Dodec-2-enoyl-[acyl-carrier protein] → Dodecanoyl-ACP (n-C12:0ACP) + NAD+ in the cytosol. Enoyl-[acyl-carrier-protein] reductase (NADH) (n-C12:0) (EC 2.3.1.-), no gene assigned.
- 2 D-Alanine + ATP ⇌ ADP + D-Alanyl-D-alanine + H+ + Phosphate in the cytosol. D-alanine-D-alanine ligase (reversible) (EC 6.3.2.4), encoded by WP_044359193.1.
- D-Alanyl-D-alanine + ATP + UDP-N-acetylmuramoyl-L-alanyl-D-gamma-glutamyl-meso-2,6-diaminopimelate → ADP + H+ + Phosphate + UDP-N-acetylmuramoyl-L-alanyl-D-glutamyl-meso-2,6-diaminopimeloyl-D-alanyl-D-alanine in the cytosol. UDP-N-acetylmuramoyl-L-alanyl-D-glutamyl-meso-2,6-diaminopimeloyl-D-alanyl-D-alanine synthetase (EC 6.3.2.10), encoded by WP_044359195.1 or WP_044360149.1 or WP_044360796.1.
- Undecaprenyl phosphate + UDP-N-acetylmuramoyl-L-alanyl-D-glutamyl-meso-2,6-diaminopimeloyl-D-alanyl-D-alanine → Undecaprenyl-diphospho-N-acetylmuramoyl-L-alanyl-D-glutamyl-meso-2,6-diaminopimeloyl-D-alanyl-D-alanine + UMP in the cytosol. Phospho-N-acetylmuramoyl-pentapeptide-transferase (meso-2,6-diaminopimelate) (EC 2.7.8.13), encoded by WP_044359776.1.
- UDP-N-acetyl-D-glucosamine + Undecaprenyl-diphospho-N-acetylmuramoyl-L-alanyl-D-glutamyl-meso-2,6-diaminopimeloyl-D-alanyl-D-alanine → H+ + Undecaprenyl-diphospho-N-acetylmuramoyl-(N-acetylglucosamine)-L-ala-D-glu-meso-2,6-diaminopimeloyl-D-ala-D-ala + UDP in the cytosol. UDP-N-acetylglucosamine-N-acetylmuramyl-(pentapeptide)pyrophosphoryl-undecaprenol N-acetylglucosamine transferase (EC 2.4.1.227), encoded by WP_044361767.1.
- Ethanolamine → Acetaldehyde + Ammonium in the cytosol. Ethanolamine ammonia-lyase (EC 4.3.1.7), no gene assigned.
- H2O + Tetradecanoyl-CoA (n-C14:0CoA) → CoA + H+ + Tetradecanoate (n-C14:0) in the cytosol. Fatty-acid-CoA thioesterase (tetradecanoate) (EC 3.1.2.2), encoded by WP_044359313.1.
- H2O + Palmitoyl-CoA (n-C16:0CoA) → CoA + H+ + Hexadecanoate (n-C16:0) in the cytosol. Fatty-acid-CoA thioesterase (hexadecanoate) (EC 3.1.2.22), encoded by WP_044359313.1.
- H2O + Octadecenoyl-CoA (n-C18:1CoA) → CoA + H+ + Octadecenoate (n-C18:1) in the cytosol. Fatty-acid-CoA thioesterase (octadecenoate), no gene assigned.
- ATP [cytosol] + CoA [cytosol] + H+ [periplasm] + Tetradecenoate (n-C14:1) [periplasm] → AMP [cytosol] + H+ [cytosol] + Diphosphate [cytosol] + Tetradecenoyl-CoA (n-C14:1CoA) [cytosol]. Fatty-acid-CoA ligase (tetradecenoate transport via vectoral Co-A coupling), no gene assigned.
- H2O + Tetradecenoyl-CoA (n-C14:1CoA) → CoA + H+ + Tetradecenoate (n-C14:1) in the cytosol. Fatty-acid-CoA thioesterase (tetradecenoate), no gene assigned.
- ATP [cytosol] + CoA [cytosol] + H+ [periplasm] + Hexadecenoate (n-C16:1) [periplasm] → AMP [cytosol] + H+ [cytosol] + Hexadecenoyl-CoA (n-C16:1CoA) [cytosol] + Diphosphate [cytosol]. Fatty-acid-CoA ligase (hexadecenoate transport via vectoral Co-A coupling), no gene assigned.
- H2O + Hexadecenoyl-CoA (n-C16:1CoA) → CoA + H+ + Hexadecenoate (n-C16:1) in the cytosol. Fatty-acid-CoA thioesterase (hexadecenoate), encoded by WP_044359313.1.
- Acetyl-CoA + D-Glucosamine 1-phosphate → N-Acetyl-D-glucosamine 1-phosphate + CoA + H+ in the cytosol. Glucosamine-1-phosphate N-acetyltransferase (EC 2.3.1.157), encoded by WP_044361578.1.
- N-Acetyl-D-glucosamine 1-phosphate + H+ + UTP → Diphosphate + UDP-N-acetyl-D-glucosamine in the cytosol. UDP-N-acetylglucosamine diphosphorylase (EC 2.7.7.23), encoded by WP_044361535.1 or WP_044361578.1.
- Phosphoenolpyruvate + UDP-N-acetyl-D-glucosamine → Phosphate + UDP-N-acetyl-3-O-(1-carboxyvinyl)-D-glucosamine in the cytosol. UDP-N-acetylglucosamine 1-carboxyvinyltransferase (EC 2.5.1.7), encoded by WP_044359139.1 or WP_044359176.1.
- H+ + NADPH + UDP-N-acetyl-3-O-(1-carboxyvinyl)-D-glucosamine → NADP+ + UDP-N-acetylmuramate in the cytosol. UDP-N-acetylenolpyruvoylglucosamine reductase (EC 1.3.1.98), encoded by WP_044358691.1.
- L-Alanine + ATP + UDP-N-acetylmuramate → ADP + H+ + Phosphate + UDP-N-acetylmuramoyl-L-alanine in the cytosol. UDP-N-acetylmuramoyl-L-alanine synthetase (EC 6.3.2.8), encoded by WP_044361225.1.
- ATP + D-Glutamate + UDP-N-acetylmuramoyl-L-alanine → ADP + H+ + Phosphate + UDP-N-acetylmuramoyl-L-alanyl-D-glutamate in the cytosol. UDP-N-acetylmuramoyl-L-alanyl-D-glutamate synthetase (EC 6.3.2.9), encoded by WP_044359775.1.
- Meso-2,6-Diaminoheptanedioate + ATP + UDP-N-acetylmuramoyl-L-alanyl-D-glutamate → ADP + H+ + Phosphate + UDP-N-acetylmuramoyl-L-alanyl-D-gamma-glutamyl-meso-2,6-diaminopimelate in the cytosol. UDP-N-acetylmuramoyl-L-alanyl-D-glutamyl-meso-2,6-diaminopimelate synthetase (EC 6.3.2.13), encoded by WP_044359295.1 or WP_044360591.1.
- D-Glucose 1-phosphate + H+ + UTP → Diphosphate + UDPglucose in the cytosol. UTP-glucose-1-phosphate uridylyltransferase (irreversible) (EC 2.7.7.9), encoded by WP_044360757.1.
- D-Fructose 6-phosphate + L-Glutamine → D-Glucosamine 6-phosphate + L-Glutamate in the cytosol. Glutamine-fructose-6-phosphate transaminase (EC 2.6.1.16), encoded by WP_044361632.1.
- D-Glucosamine 1-phosphate ⇌ D-Glucosamine 6-phosphate in the cytosol. Phosphoglucosamine mutase (EC 5.4.2.10), encoded by WP_044361625.1.
- D-Glutamate ⇌ L-Glutamate in the cytosol. Glutamate racemase (EC 5.1.1.3), encoded by WP_044359811.1.
- H2O + Two linked disacharide pentapeptide and tripeptide murein units (uncrosslinked, middle of chain) → D-Alanine + Two linked disacharide tetrapeptide and tripeptide murein units (uncrosslinked, middle of chain) in the extracellular space. Murein D,D-carboxypeptidase (murein5p3p) (periplasm) (EC 3.4.16.4), encoded by WP_044360342.1 or WP_084207620.1.
- H2O + 1D-myo-Inositol 1-phosphate → Myo-Inositol + Phosphate in the cytosol. Myo-inositol 1-phosphatase (EC 3.1.3.25), encoded by WP_044359718.1 or WP_044361402.1.
- 2 Undecaprenyl-diphospho-N-acetylmuramoyl-(N-acetylglucosamine)-L-ala-D-glu-meso-2,6-diaminopimeloyl-D-ala-D-ala → 2 H+ + Two linked disacharide pentapeptide murein units (uncrosslinked, middle of chain) + 2 Undecaprenyl diphosphate in the extracellular space. Murein polymerizing transglycosylase, encoded by WP_044361802.1.
- Two linked disacharide pentapeptide murein units (uncrosslinked, middle of chain) → D-Alanine + Two disacharide linked murein units, pentapeptide crosslinked tetrapeptide (A2pm->D-ala) (middle of chain) in the extracellular space. Murein crosslinking transpeptidase 1A:(A2pm->D-ala) (periplasm), encoded by WP_044361802.1.
- H2O + Two disacharide linked murein units, pentapeptide crosslinked tetrapeptide (A2pm->D-ala) (middle of chain) → D-Alanine + Two disacharide linked murein units, tetrapeptide corsslinked tetrapeptide (A2pm->D-ala) (middle of chain) in the extracellular space. Murein D,D-carboxypeptidase (murein5px4p) (periplasm) (EC 3.4.16.4), encoded by WP_044360342.1 or WP_084207620.1.
- Two linked disacharide pentapeptide murein units (uncrosslinked, middle of chain) → D-Alanyl-D-alanine + Two disacharide linked murein units, pentapeptide corsslinked tripeptide (A2pm->A2pm) (middle of chain) in the extracellular space. Murein crosslinking transpeptidase 1B:(A2pm->A2pm) (periplasm), encoded by WP_044361802.1.
- H2O + Two linked disacharide pentapeptide murein units (uncrosslinked, middle of chain) → D-Alanine + Two linked disacharide pentapeptide and tetrapeptide murein units (uncrosslinked, middle of chain) in the extracellular space. Murein D,D-carboxypeptidase (murein5p5p) (periplasm) (EC 3.4.16.4), encoded by WP_044360342.1 or WP_084207620.1.
- H2O + Two linked disacharide pentapeptide and tetrapeptide murein units (uncrosslinked, middle of chain) → D-Alanine + Two linked disacharide tetrapeptide murein units (uncrosslinked, middle of chain) in the extracellular space. Murein D,D-carboxypeptidase (murein5p4p) (periplasm) (EC 3.4.16.4), encoded by WP_044360342.1 or WP_084207620.1.
- Two linked disacharide pentapeptide murein units (uncrosslinked, middle of chain) + Undecaprenyl-diphospho-N-acetylmuramoyl-(N-acetylglucosamine)-L-ala-D-glu-meso-2,6-diaminopimeloyl-D-ala-D-ala → H+ + Three linked disacharide pentapeptide murein units (uncrosslinked, middle of chain) + Undecaprenyl diphosphate in the extracellular space. Murein polymerizing transglycosylase 2 (three linked units), encoded by WP_044361802.1.
- Three linked disacharide pentapeptide murein units (uncrosslinked, middle of chain) → 2 D-Alanine + Three disacharide linked murein units (pentapeptide crosslinked tetrapeptide (A2pm->D-ala) tetrapeptide corsslinked tetrapeptide (A2pm->D-ala)) (middle of chain) in the extracellular space. Murein crosslinking transpeptidase 1A:(A2pm->D-ala) (periplasm), encoded by WP_044361802.1.
- H2O + Three disacharide linked murein units (pentapeptide crosslinked tetrapeptide (A2pm->D-ala) tetrapeptide corsslinked tetrapeptide (A2pm->D-ala)) (middle of chain) → D-Alanine + Three disacharide linked murein units (tetrapeptide crosslinked tetrapeptide (A2pm->D-ala) & tetrapeptide corsslinked tetrapeptide (A2pm->D-ala)) (middle of chain) in the extracellular space. Murein D,D-carboxypeptidase (murein5px4px4p) (periplasm) (EC 3.4.16.4), encoded by WP_044360342.1 or WP_084207620.1.
- H2O + Undecaprenyl diphosphate → H+ + Phosphate + Undecaprenyl phosphate in the cytosol. Undecaprenyl-diphosphatase, no gene assigned.